Cell wall organisation > cellulose > cellulose modification
Schrenkiella parvula, MapMan bin assignment (PLAZA 5.0)

Identifier: 21.1.3
Parent bin: Cell wall organisation > cellulose
Child terms with annotated genes: Cell wall organisation > cellulose > cellulose modification > class-B endo-1,4-beta-glucanase (6); Cell wall organisation > cellulose > cellulose modification > class-C endo-1,4-beta-glucanase (3)

Cell wall organisation > cellulose > cellulose modification > class-B endo-1,4-beta-glucanase (6):
Sp1g01770, Sp1g20680, Sp5g25890, Sp5g26540, Sp6g02180, SpUn0209_0010

Cell wall organisation > cellulose > cellulose modification > class-C endo-1,4-beta-glucanase (3):
Sp6g06410, Sp1g35840, Sp2g00340
